Organism: Mus musculus (translated from human by orthology)
Evidence: text mining, prediction, high-throughput screens or automatic expansion of pathway diagrams; not curated as such by hand

Text-mined or predicted regulation:
Transcription factors without a cited paper, each regulates transcription of [this gene product]: Cebpa, Ctcf, E2f1, E2f4, Egr1, Esr1, Ets1, Fos, Gata3, Mitf, Spi1, Stat1, Tal1, Tfap2c, Znf263 [PAZAR, DoRothEA confidence D]

Target: Tbc1d13
Identifier: Q8R3D1
Protein name: TBC1 domain family member 13